A KEGG organism pathway
Organism: Streptomyces drozdowiczii (Prokaryotes > Bacteria > Actinomycetota > Streptomyces)
Derived from the reference map by orthology, which does not show that the pathway is active here.

## Reactions
N-Monomethyl-2-aminoethylphosphonate => Phosphonoacetaldehyde. N-Monomethyl-2-aminoethylphosphonate + Oxygen + H2O <=> Phosphonoacetaldehyde + Methylamine + Hydrogen peroxide (R13384, EC 1.5.3.27). Catalysed by 2-(methylaminoethyl)phosphonate oxidase: NEH16_27415.
2-Aminoethylphosphonate => Phosphonoacetaldehyde. 2-Aminoethylphosphonate + Oxygen + H2O <=> Phosphonoacetaldehyde + Ammonia + Hydrogen peroxide (R13389, EC 1.5.3.27). Catalysed by 2-(methylaminoethyl)phosphonate oxidase: NEH16_27415.

The pathway described above: Phosphonate and phosphinate metabolism - Streptomyces drozdowiczii
KEGG pathway sdrz00440
Class: Metabolism > Metabolism of other amino acids

Natural products containing carbon-phosphorous bonds, so-called C-P compounds, are derivatives of phosphonate and phosphinate with substitution of alkyl group for hydrogen of phosphorus-hydrogen bonds. C-P compounds have been found in many organisms, but only protists and bacteria, mostly Actinobacteria, have biosynthetic capacity. A common reaction in the biosynthetic pathway is C-P bond forming reaction from phosphoenolpyruvate (PEP) to phosphonopyruvate (PnPy) catalyzed by PEP phosphomutase. 2-Aminoethylphosphonate (AEP) is the most abundant C-P compound in the natural world. AEP derivatives include phosphonoprotein, phosphonoglycan, and phosphonolipid. Other known C-P compounds are bioactive substances used in medicine (antibiotics) and agriculture (herbicide) such as fosfomycin, FR-33289, rhizocticin, and bialaphos.
